L-methionine biosynthesis via de novo pathway in Panstrongylus megistus

Class: Amino-acid biosynthesis. Proteins placed by automatic annotation (unreviewed entries).

Other members. Genes: A0A069DSK0
